EMBL GEMs Mucilaginibacter pedocola TBZ30, a genome-scale metabolic model of Mucilaginibacter pedocola TBZ30: subsystems with one or two reactions
The model file names no subsystems; reactions are grouped by the subsystem or pathway that their identifiers have in BiGG, VMH, KEGG or MetaCyc, so a group may be only a fragment of its pathway.

1 2 Propanediol Catabolism
- (R)-Propane-1,2-diol => H2O + Propanal in the cytosol. R Propane 1 2 diol dehydratase, no gene assigned.

PHAs Metabolism
- (R)-3-Hydroxyoctanoyl-[acyl-carrier protein] + Coenzyme A <=> Acyl carrier protein + (R)-Hydroxyoctanoyl-CoA in the cytosol. 3 Hydroxyacyl ACPCoA Transacylase, no gene assigned.
- 3-Oxooctanoyl-CoA + H+ + Nicotinamide adenine dinucleotide phosphate - reduced <=> Nicotinamide adenine dinucleotide phosphate + (R)-Hydroxyoctanoyl-CoA in the cytosol. 3R  3 Hydroxyacyl CoANADP oxidoreductase (EC 1.1.1.36), encoded by WP_078350337.1.

Urea cycle and metabolism of amino groups
- 4-Aminobutanal + H2O + Nicotinamide adenine dinucleotide phosphate => 4-Aminobutanoate + 2 H+ + Nicotinamide adenine dinucleotide phosphate - reduced in the cytosol. 4-Aminobutyraldehyde:NAD+ oxidoreductase (EC 1.2.1.3), encoded by WP_078346242.1.

Carbohydrate Metabolism
- (S)-2-Acetolactate + H+ => CO2 + R Acetoin in the cytosol. Acetolactate decarboxylase (EC 4.1.1.5), encoded by WP_078346346.1.

Fatty Acid Degradation
- Crotonoyl-CoA + H+ + Nicotinamide adenine dinucleotide - reduced => Butanoyl-CoA + Nicotinamide adenine dinucleotide in the cytosol. Acyl-CoA dehydrogenase (butanoyl-CoA) (EC 1.3.99.2), encoded by WP_078347750.1 or WP_078350202.1.
- H+ + Trans-Hex-2-enoyl-CoA + Nicotinamide adenine dinucleotide - reduced => Hexanoyl-CoA (n-C6:0CoA) + Nicotinamide adenine dinucleotide in the cytosol. Acyl-CoA dehydrogenase (hexanoyl-CoA) (EC 1.3.1.44), encoded by WP_078347750.1 or WP_078350202.1.

Propanoate metabolism
- ATP + Coenzyme A + Propionate (n-C3:0) => AMP + Propanoyl-CoA + Diphosphate in the cytosol. Acetyl-CoA synthase (propionate) (EC 6.2.1.17), encoded by WP_078348013.1.
- ATP + Bicarbonate + Propanoyl-CoA => ADP + H+ + (S)-Methylmalonyl-CoA + Phosphate in the cytosol. Propionyl-CoA carboxylase (EC 6.4.1.3), encoded by WP_078347897.1 or (WP_078347897.1 and WP_078350290.1).

Pyruvate Met
- Acetyl phosphate + H2O => Acetate + H+ + Phosphate in the cytosol. Acylphosphatase (2) (EC 3.6.1.7), encoded by WP_078349155.1.

Nucleotides
- DAMP + DATP <=> 2 DADP in the cytosol. Adenylate kinase (d form), encoded by WP_078349824.1.
- ATP + H+ + Sulfate => Adenosine 5'-phosphosulfate + Diphosphate in the cytosol. Sulfate adenylyltransferase (EC 2.7.7.4), encoded by WP_078347088.1 and WP_078347089.1.

IMP Biosynthesis
- 5-amino-1-(5-phospho-D-ribosyl)imidazole + CO2 <=> 5-amino-1-(5-phospho-D-ribosyl)imidazole-4-carboxylate + H+ in the cytosol. Phosphoribosylaminoimidazole carboxylase (EC 4.1.1.21), encoded by WP_078346073.1 and WP_078346481.1.

Glycerolipid metabolism
- D-Glyceraldehyde + H+ + Nicotinamide adenine dinucleotide phosphate - reduced => Glycerol + Nicotinamide adenine dinucleotide phosphate in the cytosol. Alcohol dehydrogenase  glycerol  NADP (EC 1.1.1.72), encoded by WP_078351073.1.
- D-Glyceraldehyde + H2O + Nicotinamide adenine dinucleotide => (R)-Glycerate + 2 H+ + Nicotinamide adenine dinucleotide - reduced in the cytosol. D-Glyceraldehyde dehydrogenase (EC 1.2.1.3), encoded by WP_078346242.1.

Redox Metabolism
- Hydrogen peroxide + Methanol => Formaldehyde + 2 H2O in the cytosol. Peroxidase (multiple substrates) (EC 1.11.1.7), encoded by WP_078348574.1.
- Formaldehyde + H2O + Nicotinamide adenine dinucleotide => Formate + 2 H+ + Nicotinamide adenine dinucleotide - reduced in the cytosol. Aldehyde dehydrogenase  formaldehyde  NAD (EC 1.2.1.46), encoded by WP_078350851.1.

Phenylalanine, tyrosine and tryptophan biosynthesis
- Chorismate + Ammonium => Anthranilate + H+ + H2O + Pyruvate in the cytosol. Anthranilate synthase 2 (EC 4.1.3.27), encoded by WP_078350121.1 and WP_078350122.1.

Transport, ABC system
- ATP [cytosol] + H2O [cytosol] + Choline sulfate [periplasm] => ADP [cytosol] + H+ [cytosol] + Phosphate [cytosol] + Choline sulfate [cytosol]. Choline sulfate ABC transporter, no gene assigned.

Alternate Carbon and Nitrogen source, Amines and Polyamines Metabolism
- H2O + Choline sulfate => Choline + H+ + Sulfate in the cytosol. CHOLINE-SULFATASE-RXN (EC 3.1.6.6), encoded by WP_078350305.1.

cyanophycin metabolism
- 2 H2O + Cyanophycin (multi-Larginyl-poli [L--aspartic acid]) polimer (n+2) => L-Arginine + L-Aspartate + Cyanophycin (multi-Larginyl-poli [L--aspartic acid]) polimer (n) in the cytosol. Cyanophycinase, encoded by WP_078347504.1.
- L-Arginine + L-Aspartate + 2 ATP + Cyanophycin (multi-Larginyl-poli [L--aspartic acid]) polimer (n) => 2 ADP + 2 H+ + 2 Phosphate + Cyanophycin (multi-Larginyl-poli [L--aspartic acid]) polimer (n+2) in the cytosol. Cyanophycin sinthetase, encoded by WP_078347503.1.

Membrane bioenergetics
- 2 H+ [cytosol] + 0.5 O2 [cytosol] + Menaquinol 7 [cytosol] => H2O [cytosol] + 2 H+ [extracellular space] + Menaquinone 7 [cytosol]. Menaquinol oxidase  71 protons, no gene assigned.
- H+ + Nicotinamide adenine dinucleotide - reduced + Menaquinone 7 => Nicotinamide adenine dinucleotide + Menaquinol 7 in the cytosol. NADH dehydrogenase  Menaquinone 7  no proton, encoded by WP_078350429.1 or WP_078351322.1.

Purine metabolism
- ATP + Deoxyadenosine => ADP + DAMP + H+ in the cytosol. Deoxyadenosine kinase (EC 2.7.1.76), encoded by WP_078351279.1.

Folate biosynthesis
- Dihydroneopterin => Glycolaldehyde + 2 Amino 4 hydroxy 6 hydroxymethyl 7 8 dihydropteridine in the cytosol. Dihydroneopterin aldolase, encoded by WP_078345812.1 or WP_078351297.1.

UTP/CTP de novo Synthesis
- (S)-Dihydroorotate + Menaquinone 6 <=> Orotate + Menaquinol 6 in the cytosol. DHORD3 (EC 1.3.3.1), encoded by WP_078347891.1.

Tetrahydrobiopterin
- H+ + Nicotinamide adenine dinucleotide - reduced + 6,7-Dihydrobiopterin => Nicotinamide adenine dinucleotide + Tetrahydrobiopterin in the cytosol. 6,7-dihydropteridine reductase (EC 1.5.1.34), encoded by WP_078346649.1.

Polyprenyl Metabolism
- Farnesyl diphosphate + 7 Isopentenyl diphosphate => 7 Diphosphate + All trans Decaprenyl diphosphate in the cytosol. Decaprenyl synthase (EC 2.5.1.91), encoded by WP_078346994.1.
- Isopentenyl diphosphate + All trans Decaprenyl diphosphate => Diphosphate + Undecaprenyl diphosphate in the cytosol. Undecaprenyl-diphosphate synthase, encoded by WP_078346994.1.

Fatty acid activation
- ATP + Coenzyme A + Hexadecanoate (n-C16:0) => AMP + Palmitoyl-CoA (n-C16:0CoA) + Diphosphate in the cytosol. Fatty acid  CoA ligase  hexadecanoate (EC 6.2.1.3), encoded by WP_078348448.1.

Fatty acid synthesis
- 3 H+ + Malonyl-[acyl-carrier protein] + 2 Nicotinamide adenine dinucleotide phosphate - reduced + Octadecanoyl-ACP (n-C18:0ACP) => Acyl carrier protein + CO2 + H2O + 2 Nicotinamide adenine dinucleotide phosphate + Eicosanoyl-ACP (n-C20:0) in the cytosol. Fatty acid biosynthesis (n-C20:0), no gene assigned.

Energy Metabolism
- 2 Fe3+ [extracellular space] + Ubiquinol [cytosol] => 2 Fe2+ [extracellular space] + 2 H+ [extracellular space] + Ubiquinone [cytosol]. Quinon:iron(III) oxidoreductase, no gene assigned.
- 2 Flavodoxin reduced + H+ + Nicotinamide adenine dinucleotide - reduced + 2 Nicotinamide adenine dinucleotide phosphate <=> 2 Flavodoxin semi oxidized + Nicotinamide adenine dinucleotide + 2 Nicotinamide adenine dinucleotide phosphate - reduced in the cytosol. Flavodoxin : nadp reductase, no gene assigned.

Glycolysis
- Flavin adenine dinucleotide oxidized [cytosol] + D-Gluconate [periplasm] <=> Flavin adenine dinucleotide reduced [cytosol] + 2-Dehydro-D-gluconate [periplasm]. GADktpp (EC 1.1.99.3), encoded by WP_078346944.1 and WP_078351253.1.

Glycine, serine and threonine metabolism
- Glycine + H+ + Lipoylprotein => CO2 + S Aminomethyldihydrolipoylprotein in the cytosol. Glycine-cleavage complex (EC 1.4.4.2), no gene assigned.

One carbon pool by folate
- 5,6,7,8-Tetrahydrofolate + S Aminomethyldihydrolipoylprotein => 5,10-Methylenetetrahydrofolate + Ammonium + Dihydrolipolprotein in the cytosol. Glycine cleavage complex (EC 2.1.2.10), encoded by WP_078346540.1 or (WP_078346540.1 and WP_078350245.1).

Glucan Metabolism
- 3 H2O + Beta-1,3/1,4-glucan (Barley, n=4, Glc beta1->3,4 Glc) => 4 D-Glucose in the cytosol. Glucan hydrolysis by beta-1,4- and beta-1,3 glucosidase, encoded by WP_078347614.1 or WP_078348643.1 or WP_078350456.1.
- 5 H2O + Beta-1,3/1,4-glucan (Barley, n=6, Glc beta1->3,4 Glc) => 6 D-Glucose in the cytosol. Glucan hydrolysis by beta-1,4- and beta-1,3 glucosidase, encoded by WP_078347614.1 or WP_078348643.1 or WP_078350456.1.

Glyoxylate Metabolism
- Glyoxylate + H+ + Nicotinamide adenine dinucleotide - reduced => Glycolate + Nicotinamide adenine dinucleotide in the cytosol. Glycolate dehydrogenase (NAD) (EC 1.1.1.79), encoded by WP_078348838.1.

Glutathione metabolism
- 2 Reduced glutathione + Hydrogen peroxide => Oxidized glutathione + 2 H2O in the cytosol. Glutathione peridoxase (EC 1.11.1.9), encoded by WP_078346618.1 or WP_078348773.1.
- ATP + 2 H2O + 5-Oxoproline => ADP + L-Glutamate + H+ + Phosphate in the cytosol. 5-Oxoproline amidohydrolase (ATP-hydrolysing) (ir) (EC 3.5.2.9), no gene assigned.

Other Amino Acid Metabolism
- L-Alanine + Reduced glutathione => Cys-Gly + 5 L Glutamyl L alanine in the cytosol. G glutamyltransferase (EC 2.3.2.2), encoded by WP_078350113.1.

Putative Transporters
- 3-hydroxycinnamic acid [extracellular space] + H+ [extracellular space] <=> 3-hydroxycinnamic acid [cytosol] + H+ [cytosol]. 3-hydroxycinnamic acid transport via proton symport, reversible, encoded by WP_078349691.1.
- 3-(3-hydroxy-phenyl)propionate [extracellular space] + H+ [extracellular space] <=> 3-(3-hydroxy-phenyl)propionate [cytosol] + H+ [cytosol]. 3-(3-hydroxyphenyl)propionate transport via proton symport, reversible, encoded by WP_078349691.1.

Tyrosine metabolism
- 2-Hydroxyhepta-2-4-dienedioate <=> 2-Oxohept-3-ene-1,7-dioate in the cytosol. 2-hydroxyhepta-2,4-diene-1,7-dioate isomerase, encoded by WP_078351360.1.

Terpenoid backbone biosynthesis
- Hydroxymethylglutaryl CoA => Acetoacetate + Acetyl-CoA in the cytosol. Hydroxymethylglutaryl-CoA lyase (EC 4.1.3.4), encoded by WP_078351323.1.

Citrate cycle (TCA cycle)
- Isocitrate + Nicotinamide adenine dinucleotide <=> 2-Oxoglutarate + CO2 + Nicotinamide adenine dinucleotide - reduced in the cytosol. Isocitrate dehydrogenase (NAD) (EC 1.1.1.41), encoded by WP_078346074.1.

Laminarine Metabolism
- H2O + Laminaribiose => 2 D-Glucose in the cytosol. Laminaribiase, encoded by WP_078347614.1 or WP_078350456.1.
- 14 H2O + Laminarin (n=30 repeat units, beta -1,3 glc) => 15 Laminaribiose in the extracellular space. Laminarinase (extracellular), encoded by WP_078348643.1.

Inositol phosphate metabolism
- D-Glucose 6-phosphate => 1D-myo-Inositol 1-phosphate in the cytosol. Myo Inositol 1 phosphate synthase (EC 5.5.1.4), encoded by WP_078348128.1.

Respiratory chain
- H+ + Nicotinamide adenine dinucleotide phosphate - reduced + Menaquinone 6 => Nicotinamide adenine dinucleotide phosphate + Menaquinol 6 in the cytosol. NADPHQR, encoded by WP_078347696.1.

Channel-type facilitator
- Nitrite [cytosol] => Nitrite [extracellular space]. Nitrite transport, extracellular, no gene assigned.

Other
- H+ + Ammonia <=> Ammonium in the cytosol. Ammomnium proton dissociation, spontaneous (no gene).

Biomass and maintenance functions
- ATP + H2O => ADP + H+ + Phosphate in the cytosol. Nucleoside-triphosphatase (ATP) (EC 3.6.4.9), encoded by WP_078346546.1 or WP_078346675.1 or WP_078348839.1.
- ATP + H2O => ADP + H+ + Phosphate in the cytosol. ATP maintenance requirement (EC 3.6.1.15, 3.6.1.3, 3.6.1.5), spontaneous (no gene).

Nitrite metabolism
- Nitrate + Reduced thioredoxin => H2O + Nitrite + Oxidized thioredoxin in the cytosol. NTRARz, encoded by WP_078346754.1.

Arabinogalactan biosynthesis
- DTDP-L-rhamnose + Undecaprenyl diphospho N-acetyl-glucosamine => DTDP + H+ + Rhamanosyl-N-acetylglucosamyl-undecaprenyl diphosphate in the cytosol. Rhamnosyltransferase (LPS O16 antigen biosynthesis), encoded by WP_078346357.1.

Gluconeogenesis
- H+ + Pyruvate + Lipoamide => CO2 + S-Acetyldihydrolipoamide in the cytosol. Pyruvate dehydrogenase (lipoamide) (EC 1.2.4.1), encoded by WP_078349052.1.
- Coenzyme A + S-Acetyldihydrolipoamide <=> Acetyl-CoA + Dihydrolipoamide in the cytosol. Pyruvate dehydrogenase (dihydrolipoamide) reversible (EC 2.3.1.12), no gene assigned.

Homogentisate Pathway
- O2 + L-Phenylalanine + Tetrahydrobiopterin => H2O + L-Tyrosine + 6,7-Dihydrobiopterin in the cytosol. L-Phenylalanine,tetrahydrobiopterin:oxygen oxidoreductase (4-hydroxylating) Phenylalanine, tyrosine and tryptophan biosynthesis EC:1.14.16.1, encoded by WP_078347860.1.

Respiration
- ATP + Diphosphate => ADP + Inorganic triphosphate in the cytosol. Polyphosphate kinase, encoded by WP_078345816.1.
- ATP + Phosphate => ADP + Diphosphate in the cytosol. Polyphosphate kinase, encoded by WP_078345816.1.

Vitamin B6 metabolism
- O2 + Pyridoxine => Hydrogen peroxide + Pyridoxal in the cytosol. Pyridoxine oxidase (EC 1.4.3.5), encoded by WP_078348414.1.

Pyridoxine Metabolism
- 2 Hydrogen peroxide + Pyridoxamine => 2 H2O + Ammonium + 0.5 O2 + Pyridoxal in the cytosol. Pyridoxal oxidase (EC 1.4.3.5), encoded by WP_078348414.1.

Pentose and glucuronate interconversions
- H+ [extracellular space] + Ribitol [extracellular space] => H+ [cytosol] + Ribitol [cytosol]. Ribitol transport in via proton symporter, no gene assigned.
- Nicotinamide adenine dinucleotide + Ribitol <=> H+ + Nicotinamide adenine dinucleotide - reduced + D-Ribulose in the cytosol. Ribitol dehydrogenase (EC 1.1.1.56), encoded by WP_078347715.1.

Fructose and mannose metabolism
- H+ [extracellular space] + L-Rhamnose [extracellular space] => H+ [cytosol] + L-Rhamnose [cytosol]. L-rhamnose transport via proton symport, encoded by WP_078350900.1.
- Nicotinamide adenine dinucleotide + D-Sorbitol => D-Fructose + H+ + Nicotinamide adenine dinucleotide - reduced in the cytosol. D sorbitol dehydrogenase  D fructose producing (EC 1.1.1.15), encoded by WP_078351499.1.

Secondary transporters
- H+ [extracellular space] + D-Sorbitol [extracellular space] => H+ [cytosol] + D-Sorbitol [cytosol]. D sorbitol transport in via proton symport, no gene assigned.

Alanine, aspartate and glutamate metabolism
- Pyruvate + L-Serine <=> L-Alanine + Hydroxypyruvate in the cytosol. Serine-pyruvate aminotransferase (EC 2.6.1.51), no gene assigned.

Lipopolysaccharide biosynthesis
- DTDP-L-rhamnose + Nicotinamide adenine dinucleotide phosphate <=> DTDP-4-dehydro-6-deoxy-L-mannose + H+ + Nicotinamide adenine dinucleotide phosphate - reduced in the cytosol. DTDP-4-dehydrorhamnose reductase (EC 1.1.1.133), encoded by WP_078351406.1.

Cofactor and Prosthetic Group Metabolism
- Hydrogen peroxide + Reduced thioredoxin => 2 H2O + Oxidized thioredoxin in the cytosol. Hydrogen peroxide reductase (thioredoxin) (EC 1.11.1.16), encoded by (WP_078346117.1 and WP_078349934.1) or (WP_078346754.1 and WP_078347428.1) or (WP_078347969.1 and WP_078349934.1) or (WP_078349865.1 and WP_078349934.1) or (WP_078349934.1 and WP_078351457.1).

Tryptophan metabolism
- 2-Oxoglutarate + L-Tryptophan <=> L-Glutamate + Indolepyruvate in the cytosol. Tryptophan transaminase (EC 2.6.1.27), encoded by WP_078345915.1 or WP_078350446.1.